Phosphatidylcholine biosynthesis in Sphaerosporella brunnea

Class: Phospholipid metabolism. Proteins placed by automatic annotation (unreviewed entries).

Member: phosphatidylethanolamine N-methyltransferase (EC 2.1.1.17). Genes: FN846DRAFT_898494 (A0A5J5EZH7)
  a 1,2-diacyl-sn-glycero-3-phosphoethanolamine + S-adenosyl-L-methionine = a 1,2-diacyl-sn-glycero-3-phospho-N-methylethanolamine + S-adenosyl-L-homocysteine + H(+) [RHEA:11164]
Member: phosphatidyl-N-methylethanolamine N-methyltransferase (EC 2.1.1.71). Genes: FN846DRAFT_962840 (A0A5J5ENT0)
  a 1,2-diacyl-sn-glycero-3-phospho-N-methylethanolamine + S-adenosyl-L-methionine = a 1,2-diacyl-sn-glycero-3-phospho-N,N-dimethylethanolamine + S-adenosyl-L-homocysteine + H(+) [RHEA:32735]
  a 1,2-diacyl-sn-glycero-3-phospho-N,N-dimethylethanolamine + S-adenosyl-L-methionine = a 1,2-diacyl-sn-glycero-3-phosphocholine + S-adenosyl-L-homocysteine + H(+) [RHEA:32739]
